A KEGG organism pathway
Organism: Comamonas flocculans (Prokaryotes > Bacteria > Betaproteobacteria > Comamonas)
The steps and any description are KEGG's general ones. This genome's genes are matched to them by orthology.

## Genes
* FOZ74_07635: M15 family metallopeptidase [K08641; EC 3.4.13.22]
* FOZ74_10095: D-alanine--D-alanine ligase [K01921; EC 6.3.2.4]
* alr (FOZ74_07950): alanine racemase [K01775; EC 5.1.1.1]
* FOZ74_10070: phospho-N-acetylmuramoyl-pentapeptide-transferase [K01000; EC 2.7.8.13]
* murG (FOZ74_10085): undecaprenyldiphospho-muramoylpentapeptide beta-N-acetylglucosaminyltransferase [K02563; EC 2.4.1.227]

The pathway described above: Vancomycin resistance - Comamonas flocculans
KEGG pathway cof01502
Class: Human Diseases > Drug resistance: antimicrobial
